Glycine biosynthesis in Thioalkalivibrio versutus

Class: Amino-acid biosynthesis. Proteins placed by automatic annotation (unreviewed entries).

Sub-pathway: glycine from L-serine
Step 1 of 1: glycine hydroxymethyltransferase (EC 2.1.2.1). Genes: glyA (TVD_04235, A0A0G3G713)
  (6R)-5,10-methylene-5,6,7,8-tetrahydrofolate + glycine + H2O = (6S)-5,6,7,8-tetrahydrofolate + L-serine [RHEA:15481]
